A KEGG organism pathway
Organism: Gordonia sp. KTR9 (Prokaryotes > Bacteria > Actinomycetota > Gordonia)
The steps and any description are KEGG's general ones. This genome's genes are matched to them by orthology.

## Genes
- KTR9_0549: putative acyl-CoA transferases/carnitine dehydratase [K01796; EC 5.1.99.4]
- KTR9_2195: putative acyl-CoA transferases/carnitine dehydratase [K01796; EC 5.1.99.4]
- KTR9_3734: putative acyl-CoA transferases / carnitine dehydratase [K01796; EC 5.1.99.4]
- KTR9_0919: Acyl-CoA dehydrogenase [K00232; EC 1.3.3.6]
- KTR9_0304: Acyl-CoA synthetases (AMP-forming)/AMP-acid ligases II [K01897; EC 6.2.1.3]
- KTR9_1919: Long-chain acyl-CoA synthetases (AMP-forming) [K01897; EC 6.2.1.3]
- KTR9_2793: Acyl-CoA synthetases (AMP-forming)/AMP-acid ligases II [K01897; EC 6.2.1.3]
- KTR9_3036: Long-chain acyl-CoA synthetases (AMP-forming) [K01897; EC 6.2.1.3]
- KTR9_3191: Acyl-CoA synthetases (AMP-forming)/AMP-acid ligases II [K01897; EC 6.2.1.3]
- KTR9_3526: NTP pyrophosphohydrolase containing a Zn-finger, probably nucleic-acid-binding [K03426; EC 3.6.1.22]
- KTR9_4258: FAD/FMN-dependent dehydrogenase [K00803; EC 2.5.1.26]
- KTR9_4027: Monomeric isocitrate dehydrogenase [K00031; EC 1.1.1.42]
- KTR9_2735: putative pyruvate carboxyltransferase [K01640; EC 4.1.3.4]
- KTR9_4576: Catalase [K03781; EC 1.11.1.6]
- KTR9_0516: Cu/Zn superoxide dismutase [K04565; EC 1.15.1.1]
- KTR9_0141: Superoxide dismutase [K04564; EC 1.15.1.1]

The pathway described above: Peroxisome - Gordonia sp. KTR9
KEGG pathway gor04146
Class: Cellular Processes > Transport and catabolism

Peroxisomes are essential organelles that play a key role in redox signalling and lipid homeostasis. They contribute to many crucial metabolic processes such as fatty acid oxidation, biosynthesis of ether lipids and free radical detoxification. The biogenesis of peroxisomes starts with the early peroxins PEX3, PEX16 and PEX19 and proceeds via several steps. The import of membrane proteins into peroxisomes needs PEX19 for recognition, targeting and insertion via docking at PEX3. Matrix proteins in the cytosol are recognized by peroxisomal targeting signals (PTS) and transported to the docking complex at the peroxisomal membrane. Peroxisomes' deficiencies lead to severe and often fatal inherited peroxisomal disorders (PD). PDs are usually classified in two groups. The first group is disorders of peroxisome biogenesis which include Zellweger syndrome, and the second group is single peroxisomal enzyme deficiencies.
